Organism: Streptomyces uncialis. Proteins placed by automatic annotation (unreviewed entries).

Sub-pathway: L-alanine and anthranilate from L-kynurenine
Step 1 of 1: kynureninase (EC 3.7.1.3). Genes: AB852_15100 (A0A1Q4V829), AB852_02470 (A0A1Q4VFR1)
  L-kynurenine + H2O = anthranilate + L-alanine + H(+) [RHEA:16813]
  3-hydroxy-L-kynurenine + H2O = 3-hydroxyanthranilate + L-alanine + H(+) [RHEA:25143]
Step 1 of 1: kynureninase (EC 3.7.1.3). Genes: kynU (AB852_15260, A0A1Q4V8D1)
  3-hydroxy-L-kynurenine + H2O = 3-hydroxyanthranilate + L-alanine + H(+) [RHEA:25143]
  L-kynurenine + H2O = anthranilate + L-alanine + H(+) [RHEA:16813]

Pathway: L-kynurenine degradation (amino-acid degradation) in Streptomyces uncialis.
